Pathway: O-Antigen nucleotide sugar biosynthesis - Pseudosulfitobacter pseudonitzschiae
KEGG pathway spse00541
Organism: Pseudosulfitobacter pseudonitzschiae (Prokaryotes > Bacteria > Alphaproteobacteria > Pseudosulfitobacter)
Projected from a reference pathway through KEGG orthologs, so not all of it need apply to this organism.
Class: Metabolism > Glycan biosynthesis and metabolism

[GDP-L-Fuc biosynthesis, GDP-Man => GDP-L-Fuc (module M01016, complete in this genome)]
Step 1: GDP-mannose => GDP-4-dehydro-6-deoxy-D-mannose. GDP-mannose <=> GDP-4-dehydro-6-deoxy-D-mannose + H2O (R00888, EC 4.2.1.47). Catalysed by GDPmannose 4,6-dehydratase: gmd (SULPSESMR1_04948).
Step 2: GDP-4-dehydro-6-deoxy-D-mannose => GDP-L-fucose. GDP-L-fucose + NADP+ <=> GDP-4-dehydro-6-deoxy-D-mannose + NADPH + H+ (R05692, EC 1.1.1.271). Catalysed by GDP-L-fucose synthase: fcl (SULPSESMR1_04949).

[CMP-KDO biosynthesis, ribulose-5P => CMP-KDO (module M00063, partly present)]
Step 1: D-Ribulose 5-phosphate <=> D-Arabinose 5-phosphate. D-Arabinose 5-phosphate <=> D-Ribulose 5-phosphate (R01530, EC 5.3.1.13). Catalysed by arabinose-5-phosphate isomerase: kdsD (SULPSESMR1_03084).
Step 2: D-Arabinose 5-phosphate => 3-Deoxy-D-manno-octulosonate 8-phosphate. 3-Deoxy-D-manno-octulosonate 8-phosphate + Orthophosphate <=> Phosphoenolpyruvate + D-Arabinose 5-phosphate + H2O (R03254, EC 2.5.1.55). Catalysed by 2-dehydro-3-deoxyphosphooctonate aldolase (KDO 8-P synthase): kdsA (SULPSESMR1_00434).
Step 3: 3-Deoxy-D-manno-octulosonate 8-phosphate => 3-Deoxy-D-manno-octulosonate. Reaction R03350. No gene is listed for this step.
Step 4: 3-Deoxy-D-manno-octulosonate => CMP-3-deoxy-D-manno-octulosonate. CTP + 3-Deoxy-D-manno-octulosonate <=> Diphosphate + CMP-3-deoxy-D-manno-octulosonate (R03351, EC 2.7.7.38). Catalysed by 3-deoxy-manno-octulosonate cytidylyltransferase (CMP-KDO synthetase): kdsB (SULPSESMR1_03097).

[dTDP-L-Rha biosynthesis, Glc-1P => dTDP-L-Rha (module M00793, partly present)]
Step 1: D-Glucose 1-phosphate => dTDP-glucose. dTTP + D-Glucose 1-phosphate <=> Diphosphate + dTDP-glucose (R02328, EC 2.7.7.24). Catalysed by glucose-1-phosphate thymidylyltransferase: rfbA (SULPSESMR1_03823).
Step 2: dTDP-glucose => dTDP-4-oxo-6-deoxy-D-glucose. dTDP-glucose <=> dTDP-4-oxo-6-deoxy-D-glucose + H2O (R06513, EC 4.2.1.46). Catalysed by dTDP-glucose 4,6-dehydratase: rffG (SULPSESMR1_03822).
Step 3: dTDP-4-oxo-6-deoxy-D-glucose <=> dTDP-4-dehydro-beta-L-rhamnose (R06514, EC 5.1.3.13). Catalysed by dTDP-4-dehydrorhamnose 3,5-epimerase: rfbC (SULPSESMR1_03821).
Step 4: dTDP-4-dehydro-beta-L-rhamnose => dTDP-L-rhamnose. Reaction R02777. No gene is listed for this step.

[UDP-GalNAcA biosynthesis, UDP-GlcNAc => UDP-GalNAcA (module M01036, partly present)]
Step 1: UDP-N-acetyl-alpha-D-glucosamine => UDP-N-acetyl-2-amino-2-deoxy-D-glucuronate. UDP-N-acetyl-alpha-D-glucosamine + 2 NAD+ + H2O <=> UDP-N-acetyl-2-amino-2-deoxy-D-glucuronate + 2 NADH + 2 H+ (R00421, EC 1.1.1.136). Catalysed by UDP-N-acetyl-D-glucosamine/UDP-N-acetyl-D-galactosamine dehydrogenase: wbpA (SULPSESMR1_00243).
Step 2: UDP-N-acetyl-2-amino-2-deoxy-D-glucuronate <=> UDP-N-acetyl-D-galactosaminuronic acid. Reaction R08706. No gene is listed for this step.
Step 3: From the substrate of step 1: UDP-N-acetyl-alpha-D-glucosamine => UDP-N-acetyl-D-galactosamine. Reaction R00418. No gene is listed for this step.
Step 4: UDP-N-acetyl-D-galactosamine => UDP-N-acetyl-D-galactosaminuronic acid. UDP-N-acetyl-D-galactosamine + 2 NAD+ + H2O <=> UDP-N-acetyl-D-galactosaminuronic acid + 2 NADH + 2 H+ (R06894, EC 1.1.1.-). Catalysed by UDP-N-acetyl-D-glucosamine/UDP-N-acetyl-D-galactosamine dehydrogenase: wbpA.

[Further reactions]
- UDP-N-acetyl-alpha-D-glucosamine => UDP-2-acetamido-2,6-dideoxy-beta-L-arabino-hexos-4-ulose. UDP-N-acetyl-alpha-D-glucosamine <=> UDP-2-acetamido-2,6-dideoxy-beta-L-arabino-hexos-4-ulose + H2O (R09697, EC 4.2.1.115). Catalysed by UDP-N-acetylglucosamine 4,6-dehydratase: pseB (SULPSESMR1_04926).
- UDP-glucose => UDP-glucuronate. UDP-glucose + H2O + 2 NAD+ <=> UDP-glucuronate + 2 NADH + 2 H+ (R00286, EC 1.1.1.22). Catalysed by UDPglucose 6-dehydrogenase: rkpK (SULPSESMR1_03280).
- D-Mannose 1-phosphate <=> GDP-mannose. GTP + D-Mannose 1-phosphate <=> Diphosphate + GDP-mannose (R00885, EC 2.7.7.13). Catalysed by mannose-1-phosphate guanylyltransferase / mannose-6-phosphate isomerase: algA (SULPSESMR1_04950).
- D-Glucose 1-phosphate <=> UDP-glucose. UTP + D-Glucose 1-phosphate <=> Diphosphate + UDP-glucose (R00289, EC 2.7.7.9). Catalysed by UTP--glucose-1-phosphate uridylyltransferase: gtaB (SULPSESMR1_03095).
- N-Acetyl-alpha-D-glucosamine 1-phosphate => UDP-N-acetyl-alpha-D-glucosamine. UTP + N-Acetyl-alpha-D-glucosamine 1-phosphate <=> Diphosphate + UDP-N-acetyl-alpha-D-glucosamine (R00416, EC 2.7.7.23). Catalysed by bifunctional UDP-N-acetylglucosamine pyrophosphorylase / glucosamine-1-phosphate N-acetyltransferase: glmU (SULPSESMR1_01886).

[Modules complete in this genome]
- GDP-L-Fuc biosynthesis, GDP-Man => GDP-L-Fuc (M01016)
